CDP-diacylglycerol biosynthesis in Tritonibacter litoralis

Class: Phospholipid metabolism. Proteins placed by automatic annotation (unreviewed entries).

Sub-pathway: CDP-diacylglycerol from sn-glycerol 3-phosphate
Step 3 of 3: phosphatidate cytidylyltransferase (EC 2.7.7.41). Genes: GFB49_02155 (A0A843YDU1)
  a 1,2-diacyl-sn-glycero-3-phosphate + CTP + H(+) = a CDP-1,2-diacyl-sn-glycerol + diphosphate [RHEA:16229]
